XMP biosynthesis via de novo pathway in Agromyces tardus

Class: Purine metabolism. Proteins placed by automatic annotation (unreviewed entries).

Sub-pathway: XMP from IMP
Step 1 of 1: IMP dehydrogenase (EC 1.1.1.205). Genes: guaB (EDM22_15230, A0A3M8A497)
  IMP + NAD(+) + H2O = XMP + NADH + H(+) [RHEA:11708]
